MapMan bin: Protein biosynthesis > ribosome biogenesis > small ribosomal subunit (SSU) > SSU processome > pre-40S ribosomal subunit nuclear assembly > UtpC module > assembly factor (RRP7)
Species: Brassica napus
Database: MapMan bin assignment (PLAZA 5.0)
Identifier: 17.1.3.2.1.4.2
Parent bin: Protein biosynthesis > ribosome biogenesis > small ribosomal subunit (SSU) > SSU processome > pre-40S ribosomal subunit nuclear assembly > UtpC module

Genes assigned to this bin (3):
- A04p11610
- C04p45340
- C06p18340
